Urate degradation in Serilophus lunatus

Class: Purine metabolism. Proteins placed by automatic annotation (unreviewed entries).

Sub-pathway: (S)-allantoin from urate
Step 1 of 3: factor independent urate hydroxylase (EC 1.7.3.3). Genes: Uox (SERLUN_R03060, A0A7L1DCS3)
  urate + O2 + H2O = 5-hydroxyisourate + H2O2 [RHEA:21368]
